# Propanoate metabolism - Chryseobacterium balustinum
KEGG pathway cbp00640
Organism: Chryseobacterium balustinum (Prokaryotes > Bacteria > Bacteroidota > Chryseobacterium)
Genes are placed on KEGG's reference pathway by orthology. The organism may not use every step.
Class: Metabolism > Carbohydrate metabolism

Propanoyl-CoA metabolism, propanoyl-CoA => succinyl-CoA (module M00741, partly present):
1. Propanoyl-CoA => (S)-Methylmalonyl-CoA. Reaction R01859. No gene is listed for this step.
2. (S)-Methylmalonyl-CoA <=> (R)-Methylmalonyl-CoA. (R)-Methylmalonyl-CoA <=> (S)-Methylmalonyl-CoA (R02765, EC 5.1.99.1). Catalysed by methylmalonyl-CoA/ethylmalonyl-CoA epimerase: mce (EB354_17030).
3. (R)-Methylmalonyl-CoA <=> Succinyl-CoA (R00833, EC 5.4.99.2). Catalysed by methylmalonyl-CoA mutase: EB354_06705, EB354_20860.

Further reactions:
  (Z)-But-2-ene-1,2,3-tricarboxylate <=> (2S,3R)-3-Hydroxybutane-1,2,3-tricarboxylate. (2S,3R)-3-Hydroxybutane-1,2,3-tricarboxylate <=> (Z)-But-2-ene-1,2,3-tricarboxylate + H2O (R04425, EC 4.2.1.99). Catalysed by aconitate hydratase 2 / 2-methylisocitrate dehydratase: EB354_21215.
  Propanoyl-CoA <=> Propionyladenylate. Propionyladenylate + CoA <=> AMP + Propanoyl-CoA (R00926, EC 6.2.1.1, 6.2.1.17). Catalysed by acetyl-CoA synthetase: acs (EB354_09770); propionyl-CoA synthetase: prpE (EB354_09765).
  Propionyladenylate <=> Propanoate. ATP + Propanoate <=> Diphosphate + Propionyladenylate (R01354, EC 6.2.1.1, 6.2.1.17). Catalysed by acetyl-CoA synthetase: acs; propionyl-CoA synthetase: prpE.
  Thiamin diphosphate + 2-Oxobutanoate => 2-(alpha-Hydroxypropyl)thiamine diphosphate. 2-Oxobutanoate + Thiamin diphosphate <=> 2-(alpha-Hydroxypropyl)thiamine diphosphate + CO2 (R10996, EC 1.2.4.4). Catalysed by 2-oxoisovalerate dehydrogenase E1 component: EB354_12970.
  2-(alpha-Hydroxypropyl)thiamine diphosphate + Enzyme N6-(lipoyl)lysine <=> Enzyme N6-(S-propyldihydrolipoyl)lysine + Thiamin diphosphate (R10997, EC 1.2.4.4). Catalysed by 2-oxoisovalerate dehydrogenase E1 component: EB354_12970.
  Enzyme N6-(dihydrolipoyl)lysine => Enzyme N6-(lipoyl)lysine. Enzyme N6-(dihydrolipoyl)lysine + NAD+ <=> Enzyme N6-(lipoyl)lysine + NADH + H+ (R07618, EC 1.8.1.4). Catalysed by dihydrolipoyl dehydrogenase: lpdA (EB354_04605), lpdA (EB354_06190).
  Acetyl-CoA => Malonyl-CoA. ATP + Acetyl-CoA + HCO3- <=> ADP + Orthophosphate + Malonyl-CoA (R00742, EC 6.4.1.2). Catalysed by acetyl-CoA carboxylase, biotin carboxylase subunit: accC (EB354_22070); acetyl-CoA carboxylase carboxyl transferase subunit alpha: EB354_21970; acetyl-CoA carboxylase carboxyl transferase subunit beta: accD (EB354_19770); acetyl-CoA carboxylase biotin carboxyl carrier protein: accB (EB354_22075).
  Succinate <=> Succinyl-CoA. ATP + Succinate + CoA <=> ADP + Orthophosphate + Succinyl-CoA (R00405, EC 6.2.1.5). Catalysed by succinyl-CoA synthetase alpha subunit: sucD (EB354_02875); succinyl-CoA synthetase beta subunit: EB354_00705.
  Methylglyoxal => Hydroxyacetone. Methylglyoxal + NADPH + H+ <=> Hydroxyacetone + NADP+ (R02528, EC 1.1.1.-). Catalysed by NADP-dependent alcohol dehydrogenase: EB354_09995.

Compounds on the reference map, across all species:
Acetyl-CoA; Succinate; Thiamin diphosphate; Malonyl-CoA; Succinyl-CoA; beta-Alanine; Propanoyl-CoA; 2-Oxobutanoate; Glycerone phosphate; Propanoate; (S)-Lactate; 3-Oxopropanoate; (S)-Lactaldehyde; Propanal; Acrylic acid; Methylglyoxal; Propane-1,2-diol; (S)-Methylmalonyl-CoA; Propynoate; Lactoyl-CoA; Propenoyl-CoA; 3-Hydroxypropanoate; (R)-Methylmalonyl-CoA; Methylmalonate; 2-Methylcitrate; beta-Alanyl-CoA; Propanoyl phosphate; (Z)-But-2-ene-1,2,3-tricarboxylate; (2S,3R)-3-Hydroxybutane-1,2,3-tricarboxylate; Hydroxyacetone; 3-Hydroxypropionyl-CoA; Propane-1-ol; Propionyladenylate; 2-Hydroxybutanoic acid; 3-Oxopropionyl-CoA; (S)-Methylmalonate semialdehyde; Enzyme N6-(lipoyl)lysine; Enzyme N6-(dihydrolipoyl)lysine; 2-(alpha-Hydroxypropyl)thiamine diphosphate; Enzyme N6-(S-propyldihydrolipoyl)lysine; 2-Methyl-trans-aconitate

Related pathways:
  Glycolysis / Gluconeogenesis; Citrate cycle (TCA cycle); Glycine, serine and threonine metabolism; Cysteine and methionine metabolism; Valine, leucine and isoleucine degradation; beta-Alanine metabolism; Pyruvate metabolism; C5-Branched dibasic acid metabolism; Pantothenate and CoA biosynthesis
